Organism: Nocardiopsis alba ATCC BAA-2165, genome GCF_000294515.1 (Actinomycetota); 10 of 11 orthologous groups of one pathway present.

- IlvA, Threonine deaminase (COG1171; EC 4.3.1.19): B005_RS22755 (WP_014911842.1, 307 aa), B005_RS23175 (WP_017535218.1, 320 aa)
- IlvB, Acetolactate synthase large subunit (COG0028; EC 2.2.1.6): B005_RS09125 (WP_014909958.1, 579 aa), B005_RS13585 (WP_267880654.1, 591 aa), B005_RS17280 (WP_014911869.1, 560 aa), B005_RS23150 (WP_014912555.1, 602 aa)
- IlvH, Acetolactate synthase small subunit (COG0440; EC 2.2.1.6): B005_RS13590 (WP_014910534.1, 174 aa)
- IlvC, Ketol-acid reductoisomerase (COG0059; EC 1.1.1.86): B005_RS13595 (WP_014913623.1, 331 aa)
- IlvD, Dihydroxyacid dehydratase (COG0129; EC 4.2.1.9): B005_RS02395 (WP_014911384.1, 620 aa), B005_RS09635 (WP_014909668.1, 606 aa)
- LeuA, Isopropylmalate synthase (COG0119; EC 2.3.3.13): B005_RS13635 (WP_014911253.1, 515 aa), B005_RS16435 (WP_014912652.1, 566 aa), B005_RS17645 (WP_041561921.1, 307 aa)
- LeuC, 3-isopropylmalate dehydratase large subunit (COG0065; EC 4.2.1.33): B005_RS13720 (WP_014909429.1, 468 aa)
- LeuD, 3-isopropylmalate dehydratase small subunit (COG0066; EC 4.2.1.33): B005_RS13725 (WP_014912074.1, 200 aa)
- IlvE, Branched-chain amino acid aminotransferase (COG0115; EC 2.6.1.42): B005_RS01050 (WP_014913098.1, 280 aa), B005_RS03175 (WP_014912724.1, 261 aa), B005_RS09970 (WP_014909658.1, 267 aa), B005_RS13630 (WP_017535466.1, 371 aa)
- AspB, Alanine aminotransferase (COG0436; EC 2.6.1.2): B005_RS04915 (WP_041562116.1, 370 aa), B005_RS12165 (WP_148281622.1, 405 aa), B005_RS14075 (WP_014908361.1, 393 aa), B005_RS15825 (WP_014911662.1, 442 aa)
Not found in this genome: TyrB (COG1448)

Pathway or system: Isoleucine, leucine, valine biosynthesis.
